Starch and sucrose metabolism - Borrelia sp. HM
KEGG pathway boq00500
Organism: Borrelia sp. HM (Prokaryotes > Bacteria > Spirochaetota > Borrelia)
The steps and any description are KEGG's general ones. This genome's genes are matched to them by orthology.
Class: Metabolism > Carbohydrate metabolism

Reactions:
* D-Glucose 1-phosphate => UDP-glucose. UTP + D-Glucose 1-phosphate <=> Diphosphate + UDP-glucose (R00289, EC 2.7.7.9). Catalysed by UTP--glucose-1-phosphate uridylyltransferase: gtaB (BKFM_00206).
* Starch => D-Glucose 1-phosphate. Starch + Orthophosphate <=> Amylose + D-Glucose 1-phosphate (R02111, EC 2.4.1.1). Catalysed by 4-alpha-glucanotransferase: malQ (BKFM_00165).
* D-Glucose 1-phosphate <=> D-Glucose 6-phosphate (R08639, EC 5.4.2.2). Catalysed by phosphoglucomutase: BKFM_00012.
* D-Glucose 6-phosphate <=> D-Fructose 6-phosphate (R00771, EC 5.3.1.9). Catalysed by glucose-6-phosphate isomerase: pgi (BKFM_00731).
* alpha,alpha-Trehalose => alpha,alpha'-Trehalose 6-phosphate. alpha,alpha-Trehalose + Protein N(pi)-phospho-L-histidine <=> alpha,alpha'-Trehalose 6-phosphate + Protein histidine (R02780, EC 2.7.1.201). Catalysed by sugar PTS system EIIA component: nagE (BKFM_00559).
* Maltose => Maltose 6'-phosphate. Protein N(pi)-phospho-L-histidine + Maltose <=> Protein histidine + Maltose 6'-phosphate (R04111, EC 2.7.1.208). Catalysed by sugar PTS system EIIA component: nagE; maltose/glucose PTS system EIICB component: ptsG_1 (BKFM_00121), ptsG_2 (BKFM_00644).
* Maltose => D-Glucose + Amylose. Amylose + n D-Glucose <=> n Maltose (R05196, EC 2.4.1.25). Catalysed by 4-alpha-glucanotransferase: malQ.
